LPS lipid A biosynthesis in Thermanaerosceptrum fracticalcis

Class: Bacterial outer membrane biogenesis. Proteins placed by automatic annotation (unreviewed entries).

Member: glucosamine-1-phosphate N-acetyltransferase (EC 2.3.1.157); UDP-N-acetylglucosamine diphosphorylase (EC 2.7.7.23). Genes: glmU (BR63_14345, A0A7G6E5L2)
  alpha-D-glucosamine 1-phosphate + acetyl-CoA = N-acetyl-alpha-D-glucosamine 1-phosphate + CoA + H(+) [RHEA:13725]
  N-acetyl-alpha-D-glucosamine 1-phosphate + UTP + H(+) = UDP-N-acetyl-alpha-D-glucosamine + diphosphate [RHEA:13509]
